Fatty Acid Oxidation (SMP0373510)

Organism: Tatumella ptyseos ATCC 33301
Category: Metabolite Pathway / Metabolic
Propagated by homology from SMP0000781

Description
Fatty acid oxidation is also known as beta-oxidation. The fatty acid oxidation pathway converts fatty acids into acetyl-CoA under both anaerobic and aerobic conditions. Enzymes in this pathway can process short and long chain fatty acids, both starting the conversion of acyl-CoA to enoyl-CoA. The pathway continues in a cycle, each turn removing two carbon atoms from the input acyl-CoA to produce acetyl-CoA and NADH. Fatty acids are an important source of energy because they can be reduced due to their anhydrous properties. In addition, fatty acid oxidation yields more energy when compared to carbohydrates.

Proteins
Glycerol-3-phosphate dehydrogenase

Genes in the diagram
GTPT_1878, GTPT_2238, GTPT_2638, glpD

Compounds and other labels in the diagram
(3S)-3-hydroxyacyl-CoA ; a 2,3,4- saturated fatty acid; a 2,3,4-saturated fatty acyl CoA ; a 3-oxoacyl-CoA ; Acetyl-CoA; Adenosine monophosphate; Adenosine triphosphate; an oxidized electron-transfer flavoprotein ; a trans-2-enoyl-CoA ; Coenzyme A; Hydrogen Ion; NAD; NADH; Pyrophosphate; Reduced electron-transfer flavoprotein; Water